Organism: Hydrocarboniphaga effusa AP103. Proteins placed by automatic annotation (unreviewed entries).

Sub-pathway: L-valine from pyruvate
Step 1 of 4: acetolactate synthase (EC 2.2.1.6). Genes: WQQ_40170 (I7Z7K7), WQQ_40180 (I8T1P8), WQQ_07800 (I8T9W7)
  2 pyruvate + H(+) = (2S)-2-acetolactate + CO2 [RHEA:25249]
Step 2 of 4: ketol-acid reductoisomerase (NADP(+)) (EC 1.1.1.86); ketol-acid reductoisomerase [NAD(P)(+)] (EC 1.1.1.383). Genes: ilvC (WQQ_40190, I7Z729)
  (2R)-2,3-dihydroxy-3-methylbutanoate + NADP(+) = (2S)-2-acetolactate + NADPH + H(+) [RHEA:22068]
  (2R,3R)-2,3-dihydroxy-3-methylpentanoate + NADP(+) = (S)-2-ethyl-2-hydroxy-3-oxobutanoate + NADPH + H(+) [RHEA:13493]
Step 3 of 4: dihydroxy-acid dehydratase (EC 4.2.1.9). Genes: ilvD (WQQ_08450, I8TA17)
  (2R)-2,3-dihydroxy-3-methylbutanoate = 3-methyl-2-oxobutanoate + H2O [RHEA:24809]
  (2R,3R)-2,3-dihydroxy-3-methylpentanoate = (S)-3-methyl-2-oxopentanoate + H2O [RHEA:27694]
Step 3 of 4: dihydroxy-acid dehydratase (EC 4.2.1.9). Genes: ilvD (WQQ_05030, I8I311)
  (2R,3R)-2,3-dihydroxy-3-methylpentanoate = (S)-3-methyl-2-oxopentanoate + H2O [RHEA:27694]
  (2R)-2,3-dihydroxy-3-methylbutanoate = 3-methyl-2-oxobutanoate + H2O [RHEA:24809]
Step 4 of 4: branched-chain-amino-acid transaminase (EC 2.6.1.42). Genes: ilvE (WQQ_27040, I7ZBT8)
  L-leucine + 2-oxoglutarate = 4-methyl-2-oxopentanoate + L-glutamate [RHEA:18321]
  L-valine + 2-oxoglutarate = 3-methyl-2-oxobutanoate + L-glutamate [RHEA:24813]
  L-isoleucine + 2-oxoglutarate = (S)-3-methyl-2-oxopentanoate + L-glutamate [RHEA:24801]
Step 4 of 4: branched-chain-amino-acid transaminase (EC 2.6.1.42). Genes: WQQ_07790 (I7ZG11)
  L-isoleucine + 2-oxoglutarate = (S)-3-methyl-2-oxopentanoate + L-glutamate [RHEA:24801]
  L-valine + 2-oxoglutarate = 3-methyl-2-oxobutanoate + L-glutamate [RHEA:24813]
  L-leucine + 2-oxoglutarate = 4-methyl-2-oxopentanoate + L-glutamate [RHEA:18321]

Pathway: L-valine biosynthesis (amino-acid biosynthesis) in Hydrocarboniphaga effusa AP103.
